EMBL GEMs Thalassospira mesophila JCM 18969, a genome-scale metabolic model of Thalassospira mesophila JCM 18969: subsystems with one or two reactions
The model file names no subsystems; reactions are grouped by the subsystem or pathway that their identifiers have in BiGG, VMH, KEGG or MetaCyc, so a group may be only a fragment of its pathway.

Benzoate degradation
- CoA + 3-Oxoadipyl-CoA → Acetyl-CoA + Succinyl-CoA in the cytosol. 3-oxoadipyl-CoA thiolase (EC 2.3.1.174), encoded by WP_085582789.1 or WP_085583508.1.

Urea cycle and metabolism of amino groups
- 4-Aminobutanal + H2O + NADP+ → 4-Aminobutanoate + 2 H+ + NADPH in the cytosol. 4-Aminobutyraldehyde:NAD+ oxidoreductase (EC 1.2.1.3), encoded by WP_085585864.1.

Propanoate metabolism
- ATP + CoA + Propionate (n-C3:0) → AMP + Propanoyl-CoA + Diphosphate in the cytosol. Acetyl-CoA synthase (propionate) (EC 6.2.1.17), encoded by WP_085579032.1 or WP_085582148.1 or WP_085586110.1.
- CoA + NAD+ + (S)-Methylmalonate semialdehyde → CO2 + NADH + Propanoyl-CoA in the cytosol. (S)-Methylmalonate semialdehyde:NAD+ oxidoreductase (CoA-propanoylating) (EC 1.2.1.27), encoded by WP_085583682.1 or WP_085583895.1.

Nucleotide Metabolism
- AMP + Inorganic triphosphate ⇌ ADP + Diphosphate in the cytosol. Adenylate kinase (Inorganic triphosphate) (EC 2.7.4.3), encoded by WP_085585064.1.
- ATP + Ammonium + UTP → ADP + CTP + 2 H+ + Phosphate in the cytosol. CTP synthase  NH3 (EC 6.3.4.2), encoded by WP_085582327.1 or WP_085583253.1.

Nucleotides
- DAMP + DATP ⇌ 2 DADP in the cytosol. Adenylate kinase (d form), encoded by WP_085585064.1.
- ATP + H+ + Sulfate → Adenosine 5'-phosphosulfate + Diphosphate in the cytosol. Sulfate adenylyltransferase (EC 2.7.7.4), encoded by WP_085585899.1 and WP_085585901.1.

Coenzymes and prosthetic groups
- 5-amino-1-(5-phospho-D-ribosyl)imidazole + H2O → 4-Amino-5-hydroxymethyl-2-methylpyrimidine + Glycolaldehyde + 0.5 O2 + Phosphate in the cytosol. 4 amino 5 hydroxymethyl 2 methylpyrimidine synthetase, no gene assigned.

Purine metabolism (De novo)
- 5-amino-1-(5-phospho-D-ribosyl)imidazole + ATP + CO2 + H2O → 5-amino-1-(5-phospho-D-ribosyl)imidazole-4-carboxylate + ADP + 2 H+ + Phosphate in the cytosol. Phosphoribosylaminoimidazole carboxylase  ATP dependent, encoded by WP_085582158.1 and WP_085582820.1.

Stickland Reaction
- 2-Oxoglutarate + D-Alanine ⇌ D-Glutamate + Pyruvate in the cytosol. D-alanine transaminase (EC 2.6.1.21), encoded by WP_085581073.1.

Redox Metabolism
- Formaldehyde + H2O + NAD+ → Formate + 2 H+ + NADH in the cytosol. Aldehyde dehydrogenase  formaldehyde  NAD (EC 1.2.1.46), encoded by WP_085581597.1 or WP_085583172.1.

ARG transport
- Ornithine [cytosol] + L-Arginine [extracellular space] ⇌ L-Arginine [cytosol] + Ornithine [extracellular space]. Arginine/ornithine antiporter, encoded by WP_085584722.1.

Alternate Carbon and Nitrogen source, Amines and Polyamines Metabolism
- Betaine aldehyde + H2O + NADP+ → Glycine betaine + 2 H+ + NADPH in the cytosol. Betaine-aldehyde dehydrogenase (EC 1.2.1.8), encoded by WP_085578834.1 or WP_085583172.1.
- H2O + Choline sulfate → Choline + H+ + Sulfate in the cytosol. CHOLINE-SULFATASE-RXN (EC 3.1.6.6), encoded by WP_085582501.1.

Cellulose Metabolism
- Phosphate + Cellobiose ⇌ D-Glucose 1-phosphate + D-Glucose in the cytosol. Cellobiose phosphorylase (EC 2.4.1.20), encoded by WP_085585946.1.

Other function
- Choline + FAD → Betaine aldehyde + FADH2 in the cytosol. Choline dehydrogenase  FAD dependent (EC 1.1.99.1), encoded by WP_085586157.1.

Riboflavin metabolism
- GTP + 3 H2O → Formate + 2 H+ + Diphosphate + 2 5 Diamino 6 hydroxy 4 5 phosphoribosylamino pyrimidine in the cytosol. GTP cyclohydrolase II, encoded by WP_085578561.1.
- H+ + H2O + 2 5 Diamino 6 hydroxy 4 5 phosphoribosylamino pyrimidine → 5-Amino-6-(5'-phosphoribosylamino)uracil + Ammonium in the cytosol. Diaminohydroxyphosphoribosylaminopyrimidine deaminase, encoded by WP_085583132.1.

Fatty acid synthesis
- 3 H+ + Malonyl-[acyl-carrier protein] + 2 NADPH + Octadecanoyl-ACP (n-C18:0ACP) → Acyl carrier protein + CO2 + H2O + 2 NADP+ + Eicosanoyl-ACP (n-C20:0) in the cytosol. Fatty acid biosynthesis (n-C20:0), no gene assigned.

Methane metabolism
- Formate + NAD+ → CO2 + NADH in the cytosol. Formate dehydrogenase (EC 1.2.1.2), encoded by (WP_085586245.1 and WP_085586251.1) or (WP_085586197.1 and WP_085586199.1 and WP_085586201.1 and WP_085586249.1).

Photosynthesis
- H+ + NADP+ + 2 Reduced ferredoxin ⇌ NADPH + 2 Oxidized ferredoxin in the cytosol. Ferredoxin---NADP+ reductase (EC 1.18.1.2), no gene assigned.

One carbon pool by folate
- 5,6,7,8-Tetrahydrofolate + S Aminomethyldihydrolipoylprotein → 5,10-Methylenetetrahydrofolate + Ammonium + Dihydrolipolprotein in the cytosol. Glycine cleavage complex (EC 2.1.2.10), no gene assigned.

Galactose metabolism
- H2O + Tryptophanyl-beta-D-glucuronide → D-Glucuronate + H+ + L-Tryptophan in the cytosol. Beta-glucuronidase (tryptophanyl), no gene assigned.
- L-Tryptophan + UDP-D-glucuronate ⇌ UDP + Tryptophanyl-beta-D-glucuronide in the cytosol. Glucuronosyltransferase (tryptophanyl), no gene assigned.

Glyoxylate Metabolism
- Glyoxylate + H+ + NADH → Glycolate + NAD+ in the cytosol. Glycolate dehydrogenase (NAD) (EC 1.1.1.79), encoded by WP_085579730.1 or WP_085581575.1 or WP_085584475.1.
- Glyoxylate + H+ + NADPH → Glycolate + NADP+ in the cytosol. Glycolate dehydrogenase (NADP) (EC 1.1.1.79), encoded by WP_085579730.1 or WP_085584475.1.

Terpenoid backbone biosynthesis
- Hydroxymethylglutaryl CoA → Acetoacetate + Acetyl-CoA in the cytosol. Hydroxymethylglutaryl-CoA lyase (EC 4.1.3.4), encoded by WP_085584037.1.

Channel-type facilitator
- Potassium [cytosol] + H+ [extracellular space] → H+ [cytosol] + Potassium [extracellular space]. Potassium transport out via proton antiport, encoded by WP_085579540.1 or WP_085579542.1 or WP_085579544.1 or WP_085579548.1 or WP_085579894.1.
- Nitrite [cytosol] → Nitrite [extracellular space]. Nitrite transport, extracellular, encoded by WP_085581320.1.

Starch and sucrose metabolism
- H2O + Maltose → 2 D-Glucose in the cytosol. Alpha glucosidase (EC 3.2.1.20), encoded by WP_085585372.1.

Polyprenyl Metabolism
- 2-C-methyl-D-erythritol 2,4-cyclodiphosphate + H+ → 1-hydroxy-2-methyl-2-(E)-butenyl 4-diphosphate + H2O in the cytosol. 2C-methyl-D-erythritol 2,4 cyclodiphosphate dehydratase, encoded by WP_085582209.1.

Inositol phosphate metabolism
- D-Glucose 6-phosphate → 1D-myo-Inositol 1-phosphate in the cytosol. Myo Inositol 1 phosphate synthase (EC 5.5.1.4), encoded by WP_085578728.1 or WP_085581840.1.

1 2 Propanediol Catabolism
- CoA + NAD+ + Propanal ⇌ H+ + NADH + Propanoyl-CoA in the cytosol. Methylmalonate-semialdehyde dehydrogenase (propanol) (EC 1.2.1.87), encoded by WP_085583895.1.

Inositol Metabolism
- CoA + Malonate semialdehyde + NAD+ → Acetyl-CoA + CO2 + NADH in the cytosol. Methylmalonate-semialdehyde dehydrogenase (malonic semialdehyde) (EC 1.2.1.27), encoded by WP_085583682.1 or WP_085583895.1.

Membrane bioenergetics
- H+ + NADH + Menaquinone 7 → NAD+ + Menaquinol 7 in the cytosol. NADH dehydrogenase  Menaquinone 7  no proton, encoded by WP_085581287.1.
- 2 H+ [cytosol] + Nitrate [cytosol] + Menaquinol 7 [cytosol] → H2O [cytosol] + Nitrite [cytosol] + 2 H+ [extracellular space] + Menaquinone 7 [cytosol]. Nitrate reductase, no gene assigned.

Respiratory chain
- H+ + NADPH + Menaquinone 6 → NADP+ + Menaquinol 6 in the cytosol. NADPHQR, encoded by WP_085582755.1.

Other
- H+ + Ammonia ⇌ Ammonium in the cytosol. Ammomnium proton dissociation, spontaneous (no gene).

Biomass and maintenance functions
- ATP + H2O → ADP + H+ + Phosphate in the cytosol. Nucleoside-triphosphatase (ATP) (EC 3.6.4.9), encoded by WP_085578659.1 or WP_085581369.1.
- ATP + H2O → ADP + H+ + Phosphate in the cytosol. ATP maintenance requirement (EC 3.6.1.15, 3.6.1.3, 3.6.1.5), spontaneous (no gene).

Nitrite metabolism
- Nitrate + Reduced thioredoxin → H2O + Nitrite + Oxidized thioredoxin in the cytosol. NTRARz, encoded by WP_085582711.1.

Arabinogalactan biosynthesis
- DTDP-L-rhamnose + Undecaprenyl diphospho N-acetyl-glucosamine → DTDP + H+ + Rhamanosyl-N-acetylglucosamyl-undecaprenyl diphosphate in the cytosol. Rhamnosyltransferase (LPS O16 antigen biosynthesis), encoded by WP_085581801.1.

Aromatic Acid Breakdown
- Phenylacetic acid [extracellular space] ⇌ Phenylacetic acid [periplasm]. Phenylacetic acid transport via outer membrane porin, encoded by WP_085583697.1.

Gluconeogenesis
- H+ + Pyruvate + Lipoamide → CO2 + S-Acetyldihydrolipoamide in the cytosol. Pyruvate dehydrogenase (lipoamide) (EC 1.2.4.1), encoded by WP_085579235.1 or WP_085583244.1.
- CoA + S-Acetyldihydrolipoamide ⇌ Acetyl-CoA + Dihydrolipoamide in the cytosol. Pyruvate dehydrogenase (dihydrolipoamide) reversible (EC 2.3.1.12), no gene assigned.

Respiration
- ATP + Diphosphate → ADP + Inorganic triphosphate in the cytosol. Polyphosphate kinase, encoded by WP_085584274.1 or WP_085584964.1.
- ATP + Phosphate → ADP + Diphosphate in the cytosol. Polyphosphate kinase, encoded by WP_085584274.1.

Vitamin B6 metabolism
- O2 + Pyridoxine → Hydrogen peroxide + Pyridoxal in the cytosol. Pyridoxine oxidase (EC 1.4.3.5), encoded by WP_085584893.1.

Pyridoxine Metabolism
- 2 Hydrogen peroxide + Pyridoxamine → 2 H2O + Ammonium + 0.5 O2 + Pyridoxal in the cytosol. Pyridoxal oxidase (EC 1.4.3.5), encoded by WP_085584893.1.

Pentose and glucuronate interconversions
- ATP + D-Ribulose → ADP + H+ + D-Ribulose 5-phosphate in the cytosol. RBK Dr (EC 2.7.1.16, 2.7.1.47), encoded by WP_085583832.1.

Fructose and mannose metabolism
- NAD+ + D-Sorbitol → D-Fructose + H+ + NADH in the cytosol. D sorbitol dehydrogenase  D fructose producing (EC 1.1.1.15), encoded by WP_085579420.1.

Secondary transporters
- H+ [extracellular space] + D-Sorbitol [extracellular space] → H+ [cytosol] + D-Sorbitol [cytosol]. D sorbitol transport in via proton symport, no gene assigned.

Oxidoreduction of electron transfer metabolites
- H+ + NADPH + Succinyl-CoA ⇌ CoA + NADP+ + Succinic semialdehyde in the cytosol. Succinyl-coA reductase (NADPH) (EC 1.2.1.76), encoded by WP_085583910.1.

SUCC transport
- ATP [cytosol] + H2O [cytosol] + Succinate [extracellular space] → ADP [cytosol] + H+ [cytosol] + Phosphate [cytosol] + Succinate [cytosol]. Succinate transport via ABC system, encoded by WP_085585745.1.

FUM transport
- Succinate [cytosol] + Fumarate [extracellular space] ⇌ Fumarate [cytosol] + Succinate [extracellular space]. Succinate:fumarate antiporter, encoded by WP_085578994.1.

SUC transport
- ATP [cytosol] + H2O [cytosol] + Sucrose [extracellular space] → ADP [cytosol] + H+ [cytosol] + Phosphate [cytosol] + Sucrose [cytosol]. Sucrose transport in via ABC transport, no gene assigned.

Lipopolysaccharide biosynthesis
- DTDP-L-rhamnose + NADP+ ⇌ DTDP-4-dehydro-6-deoxy-L-mannose + H+ + NADPH in the cytosol. DTDP-4-dehydrorhamnose reductase (EC 1.1.1.133), encoded by WP_085581806.1.

Cofactor and Prosthetic Group Metabolism
- Hydrogen peroxide + Reduced thioredoxin → 2 H2O + Oxidized thioredoxin in the cytosol. Hydrogen peroxide reductase (thioredoxin) (EC 1.11.1.16), encoded by (WP_085578980.1 and WP_085584139.1) or (WP_085579013.1 and WP_085584139.1).

Thiamine metabolism
- H2O + Thiamin → 4-Amino-5-hydroxymethyl-2-methylpyrimidine + 4-Methyl-5-(2-hydroxyethyl)-thiazole + H+ in the cytosol. Thiaminase (EC 3.5.99.2), encoded by WP_085583504.1 or WP_085584168.1.

Tryptophan metabolism
- 2-Oxoglutarate + L-Tryptophan ⇌ L-Glutamate + Indolepyruvate in the cytosol. Tryptophan transaminase (EC 2.6.1.27), encoded by WP_085580385.1 or WP_085581756.1 or WP_085583768.1.

Aminosugar metabolism
- H2O + UDP-N-acetyl-D-glucosamine → N-Acetyl-D-mannosamine + H+ + UDP in the cytosol. UDP-N-acetyl-D-glucosamine 2-epimerase (Hydrolysis) (EC 5.1.3.7), encoded by WP_085578764.1.

UREA CYCLE
- 2 H+ + H2O + Urea → CO2 + 2 Ammonium in the cytosol. Urease (EC 3.5.1.5), encoded by (WP_085579198.1 and WP_085579200.1 and WP_085579202.1) or (WP_085579198.1 and WP_085579200.1 and WP_085579202.1 and WP_085579204.1 and WP_085579206.1 and WP_085579208.1 and WP_085579843.1).

Transport, ABC system
- ATP [cytosol] + H2O [cytosol] + Urea [periplasm] → ADP [cytosol] + H+ [cytosol] + Phosphate [cytosol] + Urea [cytosol]. Urea transport via ABC system (periplasm), encoded by WP_085579196.1 and WP_085579841.1 and WP_085586421.1 and WP_085586423.1 and WP_085586425.1.